Translation factors in Anaerobacillus isosaccharinicus NB2006

Genome GCF_001866075.3 (Bacilli); 13 of 21 orthologous groups present.

- TufA, Translation elongation factor EF-Tu, a GTPase (COG0050): AWH56_RS07990 (WP_071315269.1, 396 aa)
- Pth, Peptidyl-tRNA hydrolase (COG0193; EC 3.1.1.29): AWH56_RS07575 (WP_182080364.1, 185 aa)
  an N-acyl-L-alpha-aminoacyl-tRNA + H2O = an N-acyl-L-amino acid + a tRNA + H(+)
- PrfA, Protein chain release factor RF1 (COG0216): AWH56_RS06390 (WP_071319004.1, 356 aa)
- Efp, Translation elongation factor P (EF-P)/translation initiation factor 5A (eIF-5A) (COG0231): AWH56_RS26165 (WP_071315475.1, 185 aa)
- Tsf, Translation elongation factor EF-Ts (COG0264): AWH56_RS17475 (WP_071318614.1, 292 aa)
- InfC, Translation initiation factor IF-3 (COG0290): AWH56_RS14415 (WP_071315686.1, 167 aa)
- InfA, Translation initiation factor IF-1 (COG0361): AWH56_RS08125 (WP_071307888.1, 72 aa)
- FusA, Translation elongation factor EF-G, a GTPase (COG0480): AWH56_RS07985 (WP_071315268.1, 693 aa)
- InfB, Translation initiation factor IF-2, a GTPase (COG0532): AWH56_RS17545 (WP_071316258.1, 710 aa)
- PrfB, Protein chain release factor PrfB (COG1186): AWH56_RS04885 (WP_108721324.1, 367 aa)
- eRF1, Peptide chain release factor 1 (eRF1) (COG1503): AWH56_RS10440 (WP_071318468.1, 262 aa)
- SelB, Selenocysteine-specific translation elongation factor SelB (COG3276): AWH56_RS18965 (WP_182081010.1, 642 aa)
- PrfC, Peptide chain release factor RF-3 (COG4108): AWH56_RS15600 (WP_071318547.1, 531 aa)
Not found in this genome: SUI1 (COG0023), SUI2 (COG1093), GCD2 (COG1184), GCD7 (COG1601), TIF6 (COG1976), EFB1 (COG2092), TEF1 (COG5256), GCD11 (COG5257)
